Nucleotide salvage pathway in Veillonella ratti ACS 216 V Col6b
Subsystem of AGORA2 Veillonella ratti ACS 216 V Col6b, a genome-scale metabolic model of Veillonella ratti ACS 216 V Col6b, version 2.01. It holds 4 reactions and 4 genes.

1. Adenine Phosphoribosyltransferase (ADPT), EC 2.4.2.7, 2.4.2.8
   Adenine + 5-Phospho-alpha-D-ribose 1-diphosphate -> AMP + Diphosphate  (cytosol)
   Genes: g.28045.CDS.1976
   Rhea 16612; KEGG R00190; MetaNetX MNXR95482

2. Guanine Phosphoribosyltransferase (GUAPRT), EC 2.4.2.22, 2.4.2.7, 2.4.2.8
   Guanine + 5-Phospho-alpha-D-ribose 1-diphosphate -> GMP + Diphosphate  (cytosol)
   Genes: g.28045.CDS.1923
   Rhea 25427; KEGG R01229; MetaNetX MNXR100409

3. Hypoxanthine Phosphoribosyltransferase (Hypoxanthine) (HXPRT), EC 2.4.2.8
   Hypoxanthine + 5-Phospho-alpha-D-ribose 1-diphosphate -> IMP + Diphosphate  (cytosol)
   Genes: g.28045.CDS.1923
   Rhea 17976; KEGG R01132; MetaNetX MNXR100752

4. uracil phosphoribosyltransferase (UPPRT), EC 2.4.2.9
   5-Phospho-alpha-D-ribose 1-diphosphate + uracil -> Diphosphate + UMP  (cytosol)
   Genes: g.28045.CDS.621 and (g.28045.CDS.128 or g.28045.CDS.621)
   KEGG R00966; MetaNetX MNXR105142